KCTD2: predicted functional interactions
Reactome functional interaction network. Organism: Homo sapiens.

- KCTD2 has a predicted functional interaction (classifier score) with CUL3 (0.91), KCTD17 (0.93), KCTD5 (0.97), KCTD9 (0.93).